Methionine Metabolism in Serratia symbiotica type strain CWBI 2 3
Subsystem of EMBL GEMs Serratia symbiotica type strain CWBI 2 3, a genome-scale metabolic model of Serratia symbiotica type strain CWBI 2 3. It holds 11 reactions and 9 genes.
The model file names no subsystems; reactions are grouped by the subsystem or pathway that their identifiers have in BiGG, VMH, KEGG or MetaCyc, so a group may be only a fragment of its pathway.

reaction | equation | compartment | EC | gene rule | PMID
Homoserine O-succinyltransferase | L-Homoserine + Succinyl-CoA => CoA + O-Succinyl-L-homoserine | cytosol | 2.3.1.46 | metA [WP_040264256_1] | -
O-succinylhomoserine lyase (L-cysteine) | L-Cysteine + O-Succinyl-L-homoserine => L-Cystathionine + H+ + Succinate | cytosol | 2.5.1.48 | metB [WP_040263981_1] | -
Cystathionine b-lyase | L-Cystathionine + H2O => L-Homocysteine + Ammonium + Pyruvate | cytosol | 4.4.1.8 | metC [WP_040263280_1] | -
Methionine synthase | 5-Methyltetrahydrofolate + L-Homocysteine => H+ + L-Methionine + 5,6,7,8-Tetrahydrofolate | cytosol | 2.1.1.13 | metE [WP_040264471_1] | -
Methionine adenosyltransferase | ATP + H2O + L-Methionine => S-Adenosyl-L-methionine + Phosphate + Diphosphate | cytosol | 2.5.1.6 | metK [WP_040263171_1] | -
Cytosine 5 methyltransferase | S-Adenosyl-L-methionine + Cytosine <=> S-Adenosyl-L-homocysteine + H+ + 5-Methylcytosine | cytosol | 2.1.1.37 | - | -
S-adenosylhomocysteine nucleosidase | S-Adenosyl-L-homocysteine + H2O => Adenine + S-Ribosyl-L-homocysteine | cytosol | 3.2.2.9 | mtnN [WP_040262757_1] | -
Methionine oxidation 2 (spontaneous) | Hydrogen peroxide + L-Methionine => H2O + L-methionine-R-sulfoxide | cytosol | - | none (spontaneous) | -
L-methionine-R-sulfoxide reductase | L-methionine-R-sulfoxide + Reduced thioredoxin => H2O + L-Methionine + Oxidized thioredoxin | cytosol | 1.8.4.14 | trxA [WP_040264493_1] and msrB [WP_040266133_1] | -
METS | 5-Methyltetrahydrofolate + L-Homocysteine => L-Methionine + 5,6,7,8-Tetrahydrofolate | cytosol | 2.1.1.13 | metE [WP_040264471_1] | -
L-methionine-S-oxide reductase | L-Methionine Sulfoxide + Reduced thioredoxin => H2O + L-Methionine + Oxidized thioredoxin | cytosol | 1.8.4.14 | msrA [WP_040264105_1] and trxA [WP_040264493_1] | -